Lipid metabolism > glycerolipid biosynthesis > phosphatidylglycerol > phosphatidylglycerophosphate synthase (PGPS)
Saccharum spontaneum, MapMan bin assignment (PLAZA 5.0)

Identifier: 5.2.7.2
Parent bin: Lipid metabolism > glycerolipid biosynthesis > phosphatidylglycerol

Genes assigned to this bin (4):
Sspon.01G0007450-2B Sspon.01G0007450-4D Sspon.01G0007450-1A Sspon.01G0007450-3C
